(S)-allantoin degradation in Streptomyces bungoensis

Class: Nitrogen metabolism. Proteins placed by automatic annotation (unreviewed entries).

Sub-pathway: (S)-ureidoglycolate from allantoate (aminidohydrolase route)
Step 1 of 1: allantoicase (EC 3.5.3.4). Genes: alc (AQJ66_01830, A0A101TCE0)
  allantoate + H2O = (S)-ureidoglycolate + urea [RHEA:11016]
